Organism: Physcomitrium patens
Source: MapMan bin assignment (MapMan 3, cosmoss V1.6)

Genes assigned to this bin (1):
- Pp1s190_71V6.1

MapMan bin: lipid metabolism > Phospholipid synthesis > CDP-diacylglycerol-inositol 3-phosphatidyltransferase
Identifier: 11.3.4
Parent bin: lipid metabolism > Phospholipid synthesis
